# Fam178b
Organism: Rattus norvegicus (translated from human by orthology)
Identifier: A0A8I5ZU00

Regulation collected from pathway and interaction resources:
1. A0A0G2JSI8 regulates transcription of Fam178b [HTRIdb; PMID 20610535]
2. Foxp3 regulates transcription of Fam178b [HTRIdb; PMID 20554955]